Organism: Tilletia indica. Proteins placed by automatic annotation (unreviewed entries).

Sub-pathway: D-ribose 5-phosphate from D-ribulose 5-phosphate (non-oxidative stage)
Step 1 of 1: ribose-5-phosphate isomerase (EC 5.3.1.6). Genes: A4X13_0g6037 (A0A177TGB7)
  aldehydo-D-ribose 5-phosphate = D-ribulose 5-phosphate [RHEA:14657]

Sub-pathway: D-glyceraldehyde 3-phosphate and beta-D-fructose 6-phosphate from D-ribose 5-phosphate and D-xylulose 5-phosphate (non-oxidative stage)
Step 2 of 3: transaldolase (EC 2.2.1.2). Genes: A4X13_0g8479 (A0A177TJW6)
  D-sedoheptulose 7-phosphate + D-glyceraldehyde 3-phosphate = D-erythrose 4-phosphate + beta-D-fructose 6-phosphate [RHEA:17053]

Sub-pathway: D-ribulose 5-phosphate from D-glucose 6-phosphate (oxidative stage)
Step 1 of 3: glucose-6-phosphate dehydrogenase (NADP(+)) (EC 1.1.1.49); glucose-6-phosphate dehydrogenase [NAD(P)(+)] (EC 1.1.1.363). Genes: A4X13_0g4388 (A0A177TCT6)
  D-glucose 6-phosphate + NADP(+) = 6-phospho-D-glucono-1,5-lactone + NADPH + H(+) [RHEA:15841]
Step 2 of 3: 6-phosphogluconolactonase (EC 3.1.1.31). Genes: A4X13_0g2758 (A0A177TJL4)
  6-phospho-D-glucono-1,5-lactone + H2O = 6-phospho-D-gluconate + H(+) [RHEA:12556]

Sub-pathway: D-xylulose 5-phosphate from D-ribulose 5-phosphate (non-oxidative stage)
Step 1 of 1: ribulose-phosphate 3-epimerase (EC 5.1.3.1). Genes: A4X13_0g5637 (A0A177TB97)
  D-ribulose 5-phosphate = D-xylulose 5-phosphate [RHEA:13677]

Pathway: pentose phosphate pathway (carbohydrate degradation) in Tilletia indica.
